Organism: Larkinella rosea. Proteins placed by automatic annotation (unreviewed entries).

Sub-pathway: FMN from riboflavin (ATP route)
Step 1 of 1: riboflavin kinase (EC 2.7.1.26); FAD synthase (EC 2.7.7.2). Genes: EHT25_00695 (A0A3P1BZF4)
  riboflavin + ATP = FMN + ADP + H(+) [RHEA:14357]
  FMN + ATP + H(+) = FAD + diphosphate [RHEA:17237]

Pathway: FMN biosynthesis (cofactor biosynthesis) in Larkinella rosea.
